Organism: Amborella trichopoda
Source: PlantRegMap (part 3 of 14)
Method: promoter scan with the factor's binding motif, no further support

Genes with the motif in their promoter, continued:
evm_27.TU.AmTr_v1.0_scaffold00046.180 evm_27.TU.AmTr_v1.0_scaffold00001.145 evm_27.TU.AmTr_v1.0_scaffold00130.2 evm_27.TU.AmTr_v1.0_scaffold00053.41 evm_27.TU.AmTr_v1.0_scaffold00110.56 evm_27.TU.AmTr_v1.0_scaffold00038.239 evm_27.TU.AmTr_v1.0_scaffold00038.244 evm_27.TU.AmTr_v1.0_scaffold00015.117 evm_27.TU.AmTr_v1.0_scaffold00005.190 evm_27.TU.AmTr_v1.0_scaffold00005.53 evm_27.TU.AmTr_v1.0_scaffold00025.100 evm_27.TU.AmTr_v1.0_scaffold00025.364 evm_27.TU.AmTr_v1.0_scaffold00055.95 evm_27.TU.AmTr_v1.0_scaffold00133.31 evm_27.TU.AmTr_v1.0_scaffold00067.158 evm_27.TU.AmTr_v1.0_scaffold00109.81 evm_27.TU.AmTr_v1.0_scaffold00017.285 evm_27.TU.AmTr_v1.0_scaffold00021.255 evm_27.TU.AmTr_v1.0_scaffold00048.176 evm_27.TU.AmTr_v1.0_scaffold00056.223 evm_27.TU.AmTr_v1.0_scaffold00086.20 evm_27.TU.AmTr_v1.0_scaffold00082.5 evm_27.TU.AmTr_v1.0_scaffold00090.98 evm_27.TU.AmTr_v1.0_scaffold00044.9 evm_27.TU.AmTr_v1.0_scaffold00110.79
evm_27.TU.AmTr_v1.0_scaffold00007.241 evm_27.TU.AmTr_v1.0_scaffold00012.271 evm_27.TU.AmTr_v1.0_scaffold00137.46 evm_27.TU.AmTr_v1.0_scaffold00110.74 evm_27.TU.AmTr_v1.0_scaffold01490.1 evm_27.TU.AmTr_v1.0_scaffold00019.55 evm_27.TU.AmTr_v1.0_scaffold00042.5 evm_27.TU.AmTr_v1.0_scaffold00147.45 evm_27.TU.AmTr_v1.0_scaffold00003.434 evm_27.TU.AmTr_v1.0_scaffold00055.76 evm_27.TU.AmTr_v1.0_scaffold00138.19 evm_27.TU.AmTr_v1.0_scaffold00153.23 evm_27.TU.AmTr_v1.0_scaffold00157.37 evm_27.TU.AmTr_v1.0_scaffold00010.73 evm_27.TU.AmTr_v1.0_scaffold00012.288 evm_27.TU.AmTr_v1.0_scaffold00003.39 evm_27.TU.AmTr_v1.0_scaffold00008.128 evm_27.TU.AmTr_v1.0_scaffold00145.24 evm_27.TU.AmTr_v1.0_scaffold00025.67 evm_27.TU.AmTr_v1.0_scaffold00034.17 evm_27.TU.AmTr_v1.0_scaffold00147.23 evm_27.TU.AmTr_v1.0_scaffold00157.41 evm_27.TU.AmTr_v1.0_scaffold00029.324 evm_27.TU.AmTr_v1.0_scaffold00009.153 evm_27.TU.AmTr_v1.0_scaffold00066.77
evm_27.TU.AmTr_v1.0_scaffold00105.61 evm_27.TU.AmTr_v1.0_scaffold00040.179 evm_27.TU.AmTr_v1.0_scaffold00038.13 evm_27.TU.AmTr_v1.0_scaffold00025.58 evm_27.TU.AmTr_v1.0_scaffold00110.117 evm_27.TU.AmTr_v1.0_scaffold00019.462 evm_27.TU.AmTr_v1.0_scaffold00005.45 evm_27.TU.AmTr_v1.0_scaffold00008.96 evm_27.TU.AmTr_v1.0_scaffold00008.14 evm_27.TU.AmTr_v1.0_scaffold00003.464 evm_27.TU.AmTr_v1.0_scaffold00004.179 evm_27.TU.AmTr_v1.0_scaffold00024.237 evm_27.TU.AmTr_v1.0_scaffold01152.1 evm_27.TU.AmTr_v1.0_scaffold00066.62 evm_27.TU.AmTr_v1.0_scaffold00010.432 evm_27.TU.AmTr_v1.0_scaffold00053.25 evm_27.TU.AmTr_v1.0_scaffold00034.51 evm_27.TU.AmTr_v1.0_scaffold00005.136 evm_27.TU.AmTr_v1.0_scaffold00190.13 evm_27.TU.AmTr_v1.0_scaffold00028.61 evm_27.TU.AmTr_v1.0_scaffold00030.200 evm_27.TU.AmTr_v1.0_scaffold00023.213 evm_27.TU.AmTr_v1.0_scaffold00095.55 evm_27.TU.AmTr_v1.0_scaffold00016.278 evm_27.TU.AmTr_v1.0_scaffold00002.564
evm_27.TU.AmTr_v1.0_scaffold00059.181 evm_27.TU.AmTr_v1.0_scaffold00035.52 evm_27.TU.AmTr_v1.0_scaffold00024.163 evm_27.TU.AmTr_v1.0_scaffold00032.156 evm_27.TU.AmTr_v1.0_scaffold00145.13 evm_27.TU.AmTr_v1.0_scaffold00006.263 evm_27.TU.AmTr_v1.0_scaffold00095.72 evm_27.TU.AmTr_v1.0_scaffold00090.56 evm_27.TU.AmTr_v1.0_scaffold00001.373 evm_27.TU.AmTr_v1.0_scaffold00171.34 evm_27.TU.AmTr_v1.0_scaffold00169.15 evm_27.TU.AmTr_v1.0_scaffold00114.62 evm_27.TU.AmTr_v1.0_scaffold00009.98 evm_27.TU.AmTr_v1.0_scaffold00122.18 evm_27.TU.AmTr_v1.0_scaffold00130.61 evm_27.TU.AmTr_v1.0_scaffold00045.173 evm_27.TU.AmTr_v1.0_scaffold00024.157 evm_27.TU.AmTr_v1.0_scaffold00114.41 evm_27.TU.AmTr_v1.0_scaffold00092.18 evm_27.TU.AmTr_v1.0_scaffold00116.37 evm_27.TU.AmTr_v1.0_scaffold00106.77 evm_27.TU.AmTr_v1.0_scaffold00164.17 evm_27.TU.AmTr_v1.0_scaffold00039.208 evm_27.TU.AmTr_v1.0_scaffold00012.170 evm_27.TU.AmTr_v1.0_scaffold00065.47
evm_27.TU.AmTr_v1.0_scaffold00019.382 evm_27.TU.AmTr_v1.0_scaffold00062.100 evm_27.TU.AmTr_v1.0_scaffold00016.228 evm_27.TU.AmTr_v1.0_scaffold00021.269 evm_27.TU.AmTr_v1.0_scaffold00047.123 evm_27.TU.AmTr_v1.0_scaffold00004.46 evm_27.TU.AmTr_v1.0_scaffold00080.98 evm_27.TU.AmTr_v1.0_scaffold00008.168 evm_27.TU.AmTr_v1.0_scaffold00029.140 evm_27.TU.AmTr_v1.0_scaffold00019.276 evm_27.TU.AmTr_v1.0_scaffold00062.216 evm_27.TU.AmTr_v1.0_scaffold00019.162 evm_27.TU.AmTr_v1.0_scaffold00027.119 evm_27.TU.AmTr_v1.0_scaffold00033.62 evm_27.TU.AmTr_v1.0_scaffold00010.532 evm_27.TU.AmTr_v1.0_scaffold00007.143 evm_27.TU.AmTr_v1.0_scaffold00407.2 evm_27.TU.AmTr_v1.0_scaffold00165.44 evm_27.TU.AmTr_v1.0_scaffold00163.26 evm_27.TU.AmTr_v1.0_scaffold00077.53 evm_27.TU.AmTr_v1.0_scaffold00001.279 evm_27.TU.AmTr_v1.0_scaffold00038.34 evm_27.TU.AmTr_v1.0_scaffold00017.13 evm_27.TU.AmTr_v1.0_scaffold00040.169 evm_27.TU.AmTr_v1.0_scaffold00010.379
evm_27.TU.AmTr_v1.0_scaffold00035.4 evm_27.TU.AmTr_v1.0_scaffold00001.126 evm_27.TU.AmTr_v1.0_scaffold00045.72 evm_27.TU.AmTr_v1.0_scaffold00046.28 evm_27.TU.AmTr_v1.0_scaffold00022.324 evm_27.TU.AmTr_v1.0_scaffold00077.219 evm_27.TU.AmTr_v1.0_scaffold00033.242 evm_27.TU.AmTr_v1.0_scaffold00032.45 evm_27.TU.AmTr_v1.0_scaffold00038.120 evm_27.TU.AmTr_v1.0_scaffold00058.151 evm_27.TU.AmTr_v1.0_scaffold00078.36 evm_27.TU.AmTr_v1.0_scaffold00075.26 evm_27.TU.AmTr_v1.0_scaffold00012.230 evm_27.TU.AmTr_v1.0_scaffold00109.141 evm_27.TU.AmTr_v1.0_scaffold00096.2 evm_27.TU.AmTr_v1.0_scaffold00067.157 evm_27.TU.AmTr_v1.0_scaffold00032.181 evm_27.TU.AmTr_v1.0_scaffold00100.12 evm_27.TU.AmTr_v1.0_scaffold00119.65 evm_27.TU.AmTr_v1.0_scaffold00024.311 evm_27.TU.AmTr_v1.0_scaffold00108.8 evm_27.TU.AmTr_v1.0_scaffold00058.70 evm_27.TU.AmTr_v1.0_scaffold00199.12 evm_27.TU.AmTr_v1.0_scaffold00004.240 evm_27.TU.AmTr_v1.0_scaffold00067.162
evm_27.TU.AmTr_v1.0_scaffold00110.77 evm_27.TU.AmTr_v1.0_scaffold00024.96 evm_27.TU.AmTr_v1.0_scaffold00134.15 evm_27.TU.AmTr_v1.0_scaffold00002.307 evm_27.TU.AmTr_v1.0_scaffold00045.230 evm_27.TU.AmTr_v1.0_scaffold00040.47 evm_27.TU.AmTr_v1.0_scaffold00019.101 evm_27.TU.AmTr_v1.0_scaffold00067.142 evm_27.TU.AmTr_v1.0_scaffold00025.112 evm_27.TU.AmTr_v1.0_scaffold00019.14 evm_27.TU.AmTr_v1.0_scaffold00133.18 evm_27.TU.AmTr_v1.0_scaffold00059.110 evm_27.TU.AmTr_v1.0_scaffold00070.104 evm_27.TU.AmTr_v1.0_scaffold01680.2 evm_27.TU.AmTr_v1.0_scaffold00068.112 evm_27.TU.AmTr_v1.0_scaffold00024.325 evm_27.TU.AmTr_v1.0_scaffold00122.35 evm_27.TU.AmTr_v1.0_scaffold00011.84 evm_27.TU.AmTr_v1.0_scaffold00232.2 evm_27.TU.AmTr_v1.0_scaffold00061.1 evm_27.TU.AmTr_v1.0_scaffold00077.214 evm_27.TU.AmTr_v1.0_scaffold00003.365 evm_27.TU.AmTr_v1.0_scaffold00092.3 evm_27.TU.AmTr_v1.0_scaffold00106.46 evm_27.TU.AmTr_v1.0_scaffold00158.3
evm_27.TU.AmTr_v1.0_scaffold00018.24 evm_27.TU.AmTr_v1.0_scaffold00095.90 evm_27.TU.AmTr_v1.0_scaffold00008.50 evm_27.TU.AmTr_v1.0_scaffold00013.121 evm_27.TU.AmTr_v1.0_scaffold01637.1 evm_27.TU.AmTr_v1.0_scaffold00095.140 evm_27.TU.AmTr_v1.0_scaffold00147.51 evm_27.TU.AmTr_v1.0_scaffold00144.47 evm_27.TU.AmTr_v1.0_scaffold04738.1 evm_27.TU.AmTr_v1.0_scaffold00038.132 evm_27.TU.AmTr_v1.0_scaffold00093.32 evm_27.TU.AmTr_v1.0_scaffold00002.313 evm_27.TU.AmTr_v1.0_scaffold00071.63 evm_27.TU.AmTr_v1.0_scaffold00110.3 evm_27.TU.AmTr_v1.0_scaffold00010.523 evm_27.TU.AmTr_v1.0_scaffold00046.38 evm_27.TU.AmTr_v1.0_scaffold00051.62 evm_27.TU.AmTr_v1.0_scaffold00007.379 evm_27.TU.AmTr_v1.0_scaffold00025.383 evm_27.TU.AmTr_v1.0_scaffold00038.46 evm_27.TU.AmTr_v1.0_scaffold00031.69 evm_27.TU.AmTr_v1.0_scaffold00206.9 evm_27.TU.AmTr_v1.0_scaffold00032.47 evm_27.TU.AmTr_v1.0_scaffold00029.171 evm_27.TU.AmTr_v1.0_scaffold00077.170
evm_27.TU.AmTr_v1.0_scaffold00022.214 evm_27.TU.AmTr_v1.0_scaffold00006.173 evm_27.TU.AmTr_v1.0_scaffold00028.132 evm_27.TU.AmTr_v1.0_scaffold00074.15 evm_27.TU.AmTr_v1.0_scaffold00322.3 evm_27.TU.AmTr_v1.0_scaffold00164.6 evm_27.TU.AmTr_v1.0_scaffold00022.188 evm_27.TU.AmTr_v1.0_scaffold05743.1 evm_27.TU.AmTr_v1.0_scaffold00078.101 evm_27.TU.AmTr_v1.0_scaffold00062.178 evm_27.TU.AmTr_v1.0_scaffold00019.48 evm_27.TU.AmTr_v1.0_scaffold00144.35 evm_27.TU.AmTr_v1.0_scaffold00050.48 evm_27.TU.AmTr_v1.0_scaffold00031.68 evm_27.TU.AmTr_v1.0_scaffold00121.7 evm_27.TU.AmTr_v1.0_scaffold00032.260 evm_27.TU.AmTr_v1.0_scaffold00037.107 evm_27.TU.AmTr_v1.0_scaffold00152.1 evm_27.TU.AmTr_v1.0_scaffold00017.184 evm_27.TU.AmTr_v1.0_scaffold00002.556 evm_27.TU.AmTr_v1.0_scaffold00001.525 evm_27.TU.AmTr_v1.0_scaffold00016.247 evm_27.TU.AmTr_v1.0_scaffold00016.102 evm_27.TU.AmTr_v1.0_scaffold00153.19 evm_27.TU.AmTr_v1.0_scaffold00007.279
evm_27.TU.AmTr_v1.0_scaffold00088.83 evm_27.TU.AmTr_v1.0_scaffold00043.30 evm_27.TU.AmTr_v1.0_scaffold00070.115 evm_27.TU.AmTr_v1.0_scaffold00009.180 evm_27.TU.AmTr_v1.0_scaffold00028.77 evm_27.TU.AmTr_v1.0_scaffold00129.13 evm_27.TU.AmTr_v1.0_scaffold00038.84 evm_27.TU.AmTr_v1.0_scaffold00056.60 evm_27.TU.AmTr_v1.0_scaffold00022.72 evm_27.TU.AmTr_v1.0_scaffold00042.68 evm_27.TU.AmTr_v1.0_scaffold00131.76 evm_27.TU.AmTr_v1.0_scaffold00023.153 evm_27.TU.AmTr_v1.0_scaffold00024.119 evm_27.TU.AmTr_v1.0_scaffold00068.14 evm_27.TU.AmTr_v1.0_scaffold00025.66 evm_27.TU.AmTr_v1.0_scaffold00066.163 evm_27.TU.AmTr_v1.0_scaffold00037.7 evm_27.TU.AmTr_v1.0_scaffold00059.92 evm_27.TU.AmTr_v1.0_scaffold00030.110 evm_27.TU.AmTr_v1.0_scaffold00131.57 evm_27.TU.AmTr_v1.0_scaffold00013.35 evm_27.TU.AmTr_v1.0_scaffold00025.257 evm_27.TU.AmTr_v1.0_scaffold00032.178 evm_27.TU.AmTr_v1.0_scaffold00184.11 evm_27.TU.AmTr_v1.0_scaffold00760.1
evm_27.TU.AmTr_v1.0_scaffold00066.220 evm_27.TU.AmTr_v1.0_scaffold00007.52 evm_27.TU.AmTr_v1.0_scaffold00186.6 evm_27.TU.AmTr_v1.0_scaffold00110.92 evm_27.TU.AmTr_v1.0_scaffold00324.2 evm_27.TU.AmTr_v1.0_scaffold00003.341 evm_27.TU.AmTr_v1.0_scaffold00027.21 evm_27.TU.AmTr_v1.0_scaffold00168.12 evm_27.TU.AmTr_v1.0_scaffold00171.47 evm_27.TU.AmTr_v1.0_scaffold00064.75 evm_27.TU.AmTr_v1.0_scaffold00049.86 evm_27.TU.AmTr_v1.0_scaffold00028.56 evm_27.TU.AmTr_v1.0_scaffold00030.173 evm_27.TU.AmTr_v1.0_scaffold00063.83 evm_27.TU.AmTr_v1.0_scaffold00004.197 evm_27.TU.AmTr_v1.0_scaffold00007.183 evm_27.TU.AmTr_v1.0_scaffold00175.37 evm_27.TU.AmTr_v1.0_scaffold00067.94 evm_27.TU.AmTr_v1.0_scaffold00069.116 evm_27.TU.AmTr_v1.0_scaffold00061.95 evm_27.TU.AmTr_v1.0_scaffold00051.68 evm_27.TU.AmTr_v1.0_scaffold00102.54 evm_27.TU.AmTr_v1.0_scaffold00045.252 evm_27.TU.AmTr_v1.0_scaffold00001.152 evm_27.TU.AmTr_v1.0_scaffold00016.206
evm_27.TU.AmTr_v1.0_scaffold00104.53 evm_27.TU.AmTr_v1.0_scaffold00009.298 evm_27.TU.AmTr_v1.0_scaffold00149.47 evm_27.TU.AmTr_v1.0_scaffold00023.142 evm_27.TU.AmTr_v1.0_scaffold00066.236 evm_27.TU.AmTr_v1.0_scaffold00036.155 evm_27.TU.AmTr_v1.0_scaffold00078.34 evm_27.TU.AmTr_v1.0_scaffold00092.33 evm_27.TU.AmTr_v1.0_scaffold00197.8 evm_27.TU.AmTr_v1.0_scaffold00050.10 evm_27.TU.AmTr_v1.0_scaffold00149.33 evm_27.TU.AmTr_v1.0_scaffold00017.206 evm_27.TU.AmTr_v1.0_scaffold00085.30 evm_27.TU.AmTr_v1.0_scaffold00183.21 evm_27.TU.AmTr_v1.0_scaffold00101.61 evm_27.TU.AmTr_v1.0_scaffold00029.430 evm_27.TU.AmTr_v1.0_scaffold00062.222 evm_27.TU.AmTr_v1.0_scaffold00003.203 evm_27.TU.AmTr_v1.0_scaffold00059.240 evm_27.TU.AmTr_v1.0_scaffold00032.107 evm_27.TU.AmTr_v1.0_scaffold00004.4 evm_27.TU.AmTr_v1.0_scaffold00007.90 evm_27.TU.AmTr_v1.0_scaffold00021.200 evm_27.TU.AmTr_v1.0_scaffold00029.244 evm_27.TU.AmTr_v1.0_scaffold00066.280
evm_27.TU.AmTr_v1.0_scaffold04823.1 evm_27.TU.AmTr_v1.0_scaffold00148.65 evm_27.TU.AmTr_v1.0_scaffold00055.170 evm_27.TU.AmTr_v1.0_scaffold00011.174 evm_27.TU.AmTr_v1.0_scaffold00101.98 evm_27.TU.AmTr_v1.0_scaffold00131.85 evm_27.TU.AmTr_v1.0_scaffold00016.81 evm_27.TU.AmTr_v1.0_scaffold00095.89 evm_27.TU.AmTr_v1.0_scaffold00060.59 evm_27.TU.AmTr_v1.0_scaffold00190.17 evm_27.TU.AmTr_v1.0_scaffold00165.22 evm_27.TU.AmTr_v1.0_scaffold00040.223 evm_27.TU.AmTr_v1.0_scaffold00024.295 evm_27.TU.AmTr_v1.0_scaffold00061.172 evm_27.TU.AmTr_v1.0_scaffold00013.177 evm_27.TU.AmTr_v1.0_scaffold00055.41 evm_27.TU.AmTr_v1.0_scaffold00052.19 evm_27.TU.AmTr_v1.0_scaffold00036.163 evm_27.TU.AmTr_v1.0_scaffold01475.1 evm_27.TU.AmTr_v1.0_scaffold00057.265 evm_27.TU.AmTr_v1.0_scaffold00024.267 evm_27.TU.AmTr_v1.0_scaffold00080.48 evm_27.TU.AmTr_v1.0_scaffold00349.1 evm_27.TU.AmTr_v1.0_scaffold00196.2 evm_27.TU.AmTr_v1.0_scaffold00032.41
evm_27.TU.AmTr_v1.0_scaffold00022.263 evm_27.TU.AmTr_v1.0_scaffold00001.563 evm_27.TU.AmTr_v1.0_scaffold00086.79 evm_27.TU.AmTr_v1.0_scaffold00022.25 evm_27.TU.AmTr_v1.0_scaffold00005.27 evm_27.TU.AmTr_v1.0_scaffold00036.159 evm_27.TU.AmTr_v1.0_scaffold00165.46 evm_27.TU.AmTr_v1.0_scaffold00101.31 evm_27.TU.AmTr_v1.0_scaffold00037.52 evm_27.TU.AmTr_v1.0_scaffold00004.257 evm_27.TU.AmTr_v1.0_scaffold00018.101 evm_27.TU.AmTr_v1.0_scaffold00049.194 evm_27.TU.AmTr_v1.0_scaffold00019.359 evm_27.TU.AmTr_v1.0_scaffold00047.46 evm_27.TU.AmTr_v1.0_scaffold00007.18 evm_27.TU.AmTr_v1.0_scaffold00019.292 evm_27.TU.AmTr_v1.0_scaffold00101.21 evm_27.TU.AmTr_v1.0_scaffold00009.296 evm_27.TU.AmTr_v1.0_scaffold00009.157 evm_27.TU.AmTr_v1.0_scaffold03508.1 evm_27.TU.AmTr_v1.0_scaffold00102.43 evm_27.TU.AmTr_v1.0_scaffold00153.59 evm_27.TU.AmTr_v1.0_scaffold00029.246 evm_27.TU.AmTr_v1.0_scaffold00047.148 evm_27.TU.AmTr_v1.0_scaffold00106.48
evm_27.TU.AmTr_v1.0_scaffold00062.102 evm_27.TU.AmTr_v1.0_scaffold00205.1 evm_27.TU.AmTr_v1.0_scaffold00008.11 evm_27.TU.AmTr_v1.0_scaffold00055.37 evm_27.TU.AmTr_v1.0_scaffold00019.447 evm_27.TU.AmTr_v1.0_scaffold04275.2 evm_27.TU.AmTr_v1.0_scaffold00095.13 evm_27.TU.AmTr_v1.0_scaffold00004.58 evm_27.TU.AmTr_v1.0_scaffold00025.171 evm_27.TU.AmTr_v1.0_scaffold00011.225 evm_27.TU.AmTr_v1.0_scaffold00133.20 evm_27.TU.AmTr_v1.0_scaffold00020.106 evm_27.TU.AmTr_v1.0_scaffold00053.170 evm_27.TU.AmTr_v1.0_scaffold00080.85 evm_27.TU.AmTr_v1.0_scaffold00180.23 evm_27.TU.AmTr_v1.0_scaffold00138.40 evm_27.TU.AmTr_v1.0_scaffold00075.55 evm_27.TU.AmTr_v1.0_scaffold00045.216 evm_27.TU.AmTr_v1.0_scaffold00023.30 evm_27.TU.AmTr_v1.0_scaffold00004.246 evm_27.TU.AmTr_v1.0_scaffold00001.503 evm_27.TU.AmTr_v1.0_scaffold00001.157 evm_27.TU.AmTr_v1.0_scaffold00061.92 evm_27.TU.AmTr_v1.0_scaffold00040.11 evm_27.TU.AmTr_v1.0_scaffold00048.104
evm_27.TU.AmTr_v1.0_scaffold00002.103 evm_27.TU.AmTr_v1.0_scaffold00029.265 evm_27.TU.AmTr_v1.0_scaffold00016.173 evm_27.TU.AmTr_v1.0_scaffold00101.123 evm_27.TU.AmTr_v1.0_scaffold00122.68 evm_27.TU.AmTr_v1.0_scaffold03938.1 evm_27.TU.AmTr_v1.0_scaffold00003.230 evm_27.TU.AmTr_v1.0_scaffold00080.28 evm_27.TU.AmTr_v1.0_scaffold00040.172 evm_27.TU.AmTr_v1.0_scaffold00029.254 evm_27.TU.AmTr_v1.0_scaffold00012.50 evm_27.TU.AmTr_v1.0_scaffold00197.13 evm_27.TU.AmTr_v1.0_scaffold00051.10 evm_27.TU.AmTr_v1.0_scaffold00025.407 evm_27.TU.AmTr_v1.0_scaffold00140.55 evm_27.TU.AmTr_v1.0_scaffold00025.358 evm_27.TU.AmTr_v1.0_scaffold00033.124 evm_27.TU.AmTr_v1.0_scaffold00090.47 evm_27.TU.AmTr_v1.0_scaffold00021.218 evm_27.TU.AmTr_v1.0_scaffold00072.1 evm_27.TU.AmTr_v1.0_scaffold00044.184 evm_27.TU.AmTr_v1.0_scaffold00056.225 evm_27.TU.AmTr_v1.0_scaffold00032.164 evm_27.TU.AmTr_v1.0_scaffold00030.139 evm_27.TU.AmTr_v1.0_scaffold00202.6
evm_27.TU.AmTr_v1.0_scaffold00022.161 evm_27.TU.AmTr_v1.0_scaffold00047.125 evm_27.TU.AmTr_v1.0_scaffold00031.84 evm_27.TU.AmTr_v1.0_scaffold00004.95 evm_27.TU.AmTr_v1.0_scaffold00127.21 evm_27.TU.AmTr_v1.0_scaffold00010.161 evm_27.TU.AmTr_v1.0_scaffold00056.98 evm_27.TU.AmTr_v1.0_scaffold00038.39 evm_27.TU.AmTr_v1.0_scaffold00001.136 evm_27.TU.AmTr_v1.0_scaffold00133.57 evm_27.TU.AmTr_v1.0_scaffold00019.197 evm_27.TU.AmTr_v1.0_scaffold00032.185 evm_27.TU.AmTr_v1.0_scaffold00003.277 evm_27.TU.AmTr_v1.0_scaffold00149.9 evm_27.TU.AmTr_v1.0_scaffold00079.27 evm_27.TU.AmTr_v1.0_scaffold00037.85 evm_27.TU.AmTr_v1.0_scaffold00125.29 evm_27.TU.AmTr_v1.0_scaffold00182.32 evm_27.TU.AmTr_v1.0_scaffold00053.69 evm_27.TU.AmTr_v1.0_scaffold00022.205 evm_27.TU.AmTr_v1.0_scaffold00052.1 evm_27.TU.AmTr_v1.0_scaffold00990.1 evm_27.TU.AmTr_v1.0_scaffold00016.169 evm_27.TU.AmTr_v1.0_scaffold00106.95 evm_27.TU.AmTr_v1.0_scaffold00166.36
evm_27.TU.AmTr_v1.0_scaffold00167.4 evm_27.TU.AmTr_v1.0_scaffold00004.79 evm_27.TU.AmTr_v1.0_scaffold01216.1 evm_27.TU.AmTr_v1.0_scaffold00006.113 evm_27.TU.AmTr_v1.0_scaffold00092.74 evm_27.TU.AmTr_v1.0_scaffold00028.35 evm_27.TU.AmTr_v1.0_scaffold00019.430 evm_27.TU.AmTr_v1.0_scaffold00024.63 evm_27.TU.AmTr_v1.0_scaffold00058.38 evm_27.TU.AmTr_v1.0_scaffold00128.19 evm_27.TU.AmTr_v1.0_scaffold00057.277 evm_27.TU.AmTr_v1.0_scaffold00060.121 evm_27.TU.AmTr_v1.0_scaffold00069.212 evm_27.TU.AmTr_v1.0_scaffold00070.128 evm_27.TU.AmTr_v1.0_scaffold00015.87 evm_27.TU.AmTr_v1.0_scaffold00065.130 evm_27.TU.AmTr_v1.0_scaffold00102.1 evm_27.TU.AmTr_v1.0_scaffold00044.131 evm_27.TU.AmTr_v1.0_scaffold00007.276 evm_27.TU.AmTr_v1.0_scaffold00005.223 evm_27.TU.AmTr_v1.0_scaffold00040.275 evm_27.TU.AmTr_v1.0_scaffold00131.63 evm_27.TU.AmTr_v1.0_scaffold00015.63 evm_27.TU.AmTr_v1.0_scaffold00075.8 evm_27.TU.AmTr_v1.0_scaffold00009.45
evm_27.TU.AmTr_v1.0_scaffold00045.257 evm_27.TU.AmTr_v1.0_scaffold00065.131 evm_27.TU.AmTr_v1.0_scaffold00029.102 evm_27.TU.AmTr_v1.0_scaffold00049.101 evm_27.TU.AmTr_v1.0_scaffold00019.252 evm_27.TU.AmTr_v1.0_scaffold00011.70 evm_27.TU.AmTr_v1.0_scaffold00040.55 evm_27.TU.AmTr_v1.0_scaffold00002.149 evm_27.TU.AmTr_v1.0_scaffold00071.202 evm_27.TU.AmTr_v1.0_scaffold00007.248 evm_27.TU.AmTr_v1.0_scaffold00164.28 evm_27.TU.AmTr_v1.0_scaffold00013.47 evm_27.TU.AmTr_v1.0_scaffold00007.213 evm_27.TU.AmTr_v1.0_scaffold00067.210 evm_27.TU.AmTr_v1.0_scaffold00049.249 evm_27.TU.AmTr_v1.0_scaffold00026.75 evm_27.TU.AmTr_v1.0_scaffold00047.74 evm_27.TU.AmTr_v1.0_scaffold00054.41 evm_27.TU.AmTr_v1.0_scaffold00142.29 evm_27.TU.AmTr_v1.0_scaffold02443.1 evm_27.TU.AmTr_v1.0_scaffold00024.38 evm_27.TU.AmTr_v1.0_scaffold00001.78 evm_27.TU.AmTr_v1.0_scaffold00044.241 evm_27.TU.AmTr_v1.0_scaffold00078.151 evm_27.TU.AmTr_v1.0_scaffold00026.81
evm_27.TU.AmTr_v1.0_scaffold00174.6 evm_27.TU.AmTr_v1.0_scaffold00044.7 evm_27.TU.AmTr_v1.0_scaffold00092.17 evm_27.TU.AmTr_v1.0_scaffold00008.64 evm_27.TU.AmTr_v1.0_scaffold00060.112 evm_27.TU.AmTr_v1.0_scaffold00061.201 evm_27.TU.AmTr_v1.0_scaffold00049.50 evm_27.TU.AmTr_v1.0_scaffold00056.113 evm_27.TU.AmTr_v1.0_scaffold04934.1 evm_27.TU.AmTr_v1.0_scaffold00133.33 evm_27.TU.AmTr_v1.0_scaffold00003.198 evm_27.TU.AmTr_v1.0_scaffold00024.123 evm_27.TU.AmTr_v1.0_scaffold00012.85 evm_27.TU.AmTr_v1.0_scaffold00054.34 evm_27.TU.AmTr_v1.0_scaffold00039.150 evm_27.TU.AmTr_v1.0_scaffold00067.39 evm_27.TU.AmTr_v1.0_scaffold00062.206 evm_27.TU.AmTr_v1.0_scaffold00012.313 evm_27.TU.AmTr_v1.0_scaffold00067.171 evm_27.TU.AmTr_v1.0_scaffold00010.533 evm_27.TU.AmTr_v1.0_scaffold00032.64 evm_27.TU.AmTr_v1.0_scaffold00062.185 evm_27.TU.AmTr_v1.0_scaffold00133.56 evm_27.TU.AmTr_v1.0_scaffold00003.242 evm_27.TU.AmTr_v1.0_scaffold00127.29
evm_27.TU.AmTr_v1.0_scaffold00040.209 evm_27.TU.AmTr_v1.0_scaffold00021.133 evm_27.TU.AmTr_v1.0_scaffold00065.57 evm_27.TU.AmTr_v1.0_scaffold00054.40 evm_27.TU.AmTr_v1.0_scaffold00008.171 evm_27.TU.AmTr_v1.0_scaffold00055.65 evm_27.TU.AmTr_v1.0_scaffold00066.55 evm_27.TU.AmTr_v1.0_scaffold00146.45 evm_27.TU.AmTr_v1.0_scaffold00012.268 evm_27.TU.AmTr_v1.0_scaffold00010.547 evm_27.TU.AmTr_v1.0_scaffold00035.38 evm_27.TU.AmTr_v1.0_scaffold00241.3 evm_27.TU.AmTr_v1.0_scaffold00065.122 evm_27.TU.AmTr_v1.0_scaffold00226.7 evm_27.TU.AmTr_v1.0_scaffold00121.18 evm_27.TU.AmTr_v1.0_scaffold00025.338 evm_27.TU.AmTr_v1.0_scaffold00049.263 evm_27.TU.AmTr_v1.0_scaffold00135.50 evm_27.TU.AmTr_v1.0_scaffold00001.181 evm_27.TU.AmTr_v1.0_scaffold00105.64 evm_27.TU.AmTr_v1.0_scaffold00057.235 evm_27.TU.AmTr_v1.0_scaffold00066.248 evm_27.TU.AmTr_v1.0_scaffold00017.198 evm_27.TU.AmTr_v1.0_scaffold00036.161 evm_27.TU.AmTr_v1.0_scaffold00041.27
evm_27.TU.AmTr_v1.0_scaffold00154.17 evm_27.TU.AmTr_v1.0_scaffold00016.219 evm_27.TU.AmTr_v1.0_scaffold00053.141 evm_27.TU.AmTr_v1.0_scaffold00008.161 evm_27.TU.AmTr_v1.0_scaffold00033.116 evm_27.TU.AmTr_v1.0_scaffold00001.286 evm_27.TU.AmTr_v1.0_scaffold00061.93 evm_27.TU.AmTr_v1.0_scaffold00011.201 evm_27.TU.AmTr_v1.0_scaffold00109.117 evm_27.TU.AmTr_v1.0_scaffold00007.299 evm_27.TU.AmTr_v1.0_scaffold00003.376 evm_27.TU.AmTr_v1.0_scaffold00024.341 evm_27.TU.AmTr_v1.0_scaffold00022.178 evm_27.TU.AmTr_v1.0_scaffold00089.7 evm_27.TU.AmTr_v1.0_scaffold00030.81 evm_27.TU.AmTr_v1.0_scaffold00016.116 evm_27.TU.AmTr_v1.0_scaffold00023.190 evm_27.TU.AmTr_v1.0_scaffold00032.55 evm_27.TU.AmTr_v1.0_scaffold00095.142 evm_27.TU.AmTr_v1.0_scaffold00245.1 evm_27.TU.AmTr_v1.0_scaffold00066.45 evm_27.TU.AmTr_v1.0_scaffold00072.29 evm_27.TU.AmTr_v1.0_scaffold00036.175 evm_27.TU.AmTr_v1.0_scaffold00019.403 evm_27.TU.AmTr_v1.0_scaffold00064.79
evm_27.TU.AmTr_v1.0_scaffold00096.7 evm_27.TU.AmTr_v1.0_scaffold00005.5 evm_27.TU.AmTr_v1.0_scaffold00049.275 evm_27.TU.AmTr_v1.0_scaffold00127.17 evm_27.TU.AmTr_v1.0_scaffold00041.117 evm_27.TU.AmTr_v1.0_scaffold00047.165 evm_27.TU.AmTr_v1.0_scaffold00001.368 evm_27.TU.AmTr_v1.0_scaffold00029.32 evm_27.TU.AmTr_v1.0_scaffold00030.202 evm_27.TU.AmTr_v1.0_scaffold00092.66 evm_27.TU.AmTr_v1.0_scaffold01016.1 evm_27.TU.AmTr_v1.0_scaffold00057.99 evm_27.TU.AmTr_v1.0_scaffold00011.18 evm_27.TU.AmTr_v1.0_scaffold00077.147 evm_27.TU.AmTr_v1.0_scaffold00024.118 evm_27.TU.AmTr_v1.0_scaffold02674.1 evm_27.TU.AmTr_v1.0_scaffold00010.80 evm_27.TU.AmTr_v1.0_scaffold00073.33 evm_27.TU.AmTr_v1.0_scaffold00017.60 evm_27.TU.AmTr_v1.0_scaffold00047.8 evm_27.TU.AmTr_v1.0_scaffold00287.3 evm_27.TU.AmTr_v1.0_scaffold00008.103 evm_27.TU.AmTr_v1.0_scaffold00727.2 evm_27.TU.AmTr_v1.0_scaffold00001.191 evm_27.TU.AmTr_v1.0_scaffold00073.58
evm_27.TU.AmTr_v1.0_scaffold00029.219 evm_27.TU.AmTr_v1.0_scaffold00068.69 evm_27.TU.AmTr_v1.0_scaffold00081.46 evm_27.TU.AmTr_v1.0_scaffold00004.185 evm_27.TU.AmTr_v1.0_scaffold00025.388 evm_27.TU.AmTr_v1.0_scaffold00136.40 evm_27.TU.AmTr_v1.0_scaffold00055.154 evm_27.TU.AmTr_v1.0_scaffold00014.118 evm_27.TU.AmTr_v1.0_scaffold00011.46 evm_27.TU.AmTr_v1.0_scaffold00001.72 evm_27.TU.AmTr_v1.0_scaffold00001.220 evm_27.TU.AmTr_v1.0_scaffold00134.39 evm_27.TU.AmTr_v1.0_scaffold00007.166 evm_27.TU.AmTr_v1.0_scaffold00071.39 evm_27.TU.AmTr_v1.0_scaffold00017.227 evm_27.TU.AmTr_v1.0_scaffold00060.24 evm_27.TU.AmTr_v1.0_scaffold00016.329 evm_27.TU.AmTr_v1.0_scaffold00165.31 evm_27.TU.AmTr_v1.0_scaffold00040.175 evm_27.TU.AmTr_v1.0_scaffold00096.80 evm_27.TU.AmTr_v1.0_scaffold00089.16 evm_27.TU.AmTr_v1.0_scaffold00020.105 evm_27.TU.AmTr_v1.0_scaffold00093.9 evm_27.TU.AmTr_v1.0_scaffold00017.81 evm_27.TU.AmTr_v1.0_scaffold00053.89
evm_27.TU.AmTr_v1.0_scaffold00078.121 evm_27.TU.AmTr_v1.0_scaffold00004.265 evm_27.TU.AmTr_v1.0_scaffold00013.57 evm_27.TU.AmTr_v1.0_scaffold00019.339 evm_27.TU.AmTr_v1.0_scaffold00114.48 evm_27.TU.AmTr_v1.0_scaffold00066.146 evm_27.TU.AmTr_v1.0_scaffold00186.7 evm_27.TU.AmTr_v1.0_scaffold00069.193 evm_27.TU.AmTr_v1.0_scaffold00030.24 evm_27.TU.AmTr_v1.0_scaffold00111.53 evm_27.TU.AmTr_v1.0_scaffold00010.1 evm_27.TU.AmTr_v1.0_scaffold00057.259 evm_27.TU.AmTr_v1.0_scaffold00038.94 evm_27.TU.AmTr_v1.0_scaffold00001.443 evm_27.TU.AmTr_v1.0_scaffold00001.59 evm_27.TU.AmTr_v1.0_scaffold00057.88 evm_27.TU.AmTr_v1.0_scaffold00142.14 evm_27.TU.AmTr_v1.0_scaffold00055.108 evm_27.TU.AmTr_v1.0_scaffold00047.135 evm_27.TU.AmTr_v1.0_scaffold00086.36 evm_27.TU.AmTr_v1.0_scaffold00088.28 evm_27.TU.AmTr_v1.0_scaffold00036.26 evm_27.TU.AmTr_v1.0_scaffold00071.222 evm_27.TU.AmTr_v1.0_scaffold00018.62 evm_27.TU.AmTr_v1.0_scaffold00119.93
evm_27.TU.AmTr_v1.0_scaffold00092.91 evm_27.TU.AmTr_v1.0_scaffold00010.292 evm_27.TU.AmTr_v1.0_scaffold00024.175 evm_27.TU.AmTr_v1.0_scaffold00032.46 evm_27.TU.AmTr_v1.0_scaffold00085.45 evm_27.TU.AmTr_v1.0_scaffold00227.2 evm_27.TU.AmTr_v1.0_scaffold00056.131 evm_27.TU.AmTr_v1.0_scaffold00110.112 evm_27.TU.AmTr_v1.0_scaffold00019.335 evm_27.TU.AmTr_v1.0_scaffold00029.163 evm_27.TU.AmTr_v1.0_scaffold00020.103 evm_27.TU.AmTr_v1.0_scaffold00029.46 evm_27.TU.AmTr_v1.0_scaffold00017.20 evm_27.TU.AmTr_v1.0_scaffold00118.12 evm_27.TU.AmTr_v1.0_scaffold00004.223 evm_27.TU.AmTr_v1.0_scaffold00062.192 evm_27.TU.AmTr_v1.0_scaffold00110.99 evm_27.TU.AmTr_v1.0_scaffold00246.3 evm_27.TU.AmTr_v1.0_scaffold00060.95 evm_27.TU.AmTr_v1.0_scaffold00029.227 evm_27.TU.AmTr_v1.0_scaffold00001.188 evm_27.TU.AmTr_v1.0_scaffold00110.36 evm_27.TU.AmTr_v1.0_scaffold00071.70 evm_27.TU.AmTr_v1.0_scaffold00066.192 evm_27.TU.AmTr_v1.0_scaffold00045.223
evm_27.TU.AmTr_v1.0_scaffold00083.26 evm_27.TU.AmTr_v1.0_scaffold00038.215 evm_27.TU.AmTr_v1.0_scaffold00019.374 evm_27.TU.AmTr_v1.0_scaffold00101.82 evm_27.TU.AmTr_v1.0_scaffold00109.138 evm_27.TU.AmTr_v1.0_scaffold00049.32 evm_27.TU.AmTr_v1.0_scaffold00001.82 evm_27.TU.AmTr_v1.0_scaffold00024.126 evm_27.TU.AmTr_v1.0_scaffold00144.6 evm_27.TU.AmTr_v1.0_scaffold00004.242 evm_27.TU.AmTr_v1.0_scaffold00078.17 evm_27.TU.AmTr_v1.0_scaffold00137.53 evm_27.TU.AmTr_v1.0_scaffold00037.140 evm_27.TU.AmTr_v1.0_scaffold00059.49 evm_27.TU.AmTr_v1.0_scaffold00148.57 evm_27.TU.AmTr_v1.0_scaffold00036.127 evm_27.TU.AmTr_v1.0_scaffold00081.38 evm_27.TU.AmTr_v1.0_scaffold00060.123 evm_27.TU.AmTr_v1.0_scaffold00081.16 evm_27.TU.AmTr_v1.0_scaffold00004.57 evm_27.TU.AmTr_v1.0_scaffold00007.191 evm_27.TU.AmTr_v1.0_scaffold00278.1 evm_27.TU.AmTr_v1.0_scaffold00006.223 evm_27.TU.AmTr_v1.0_scaffold00010.27 evm_27.TU.AmTr_v1.0_scaffold00061.77
evm_27.TU.AmTr_v1.0_scaffold00055.75 evm_27.TU.AmTr_v1.0_scaffold00122.75 evm_27.TU.AmTr_v1.0_scaffold00004.10 evm_27.TU.AmTr_v1.0_scaffold00002.560 evm_27.TU.AmTr_v1.0_scaffold00146.32 evm_27.TU.AmTr_v1.0_scaffold00007.265 evm_27.TU.AmTr_v1.0_scaffold00068.144 evm_27.TU.AmTr_v1.0_scaffold00061.56 evm_27.TU.AmTr_v1.0_scaffold00010.115 evm_27.TU.AmTr_v1.0_scaffold00085.14 evm_27.TU.AmTr_v1.0_scaffold00010.439 evm_27.TU.AmTr_v1.0_scaffold00060.104 evm_27.TU.AmTr_v1.0_scaffold00039.66 evm_27.TU.AmTr_v1.0_scaffold00038.6 evm_27.TU.AmTr_v1.0_scaffold00001.175 evm_27.TU.AmTr_v1.0_scaffold00067.226 evm_27.TU.AmTr_v1.0_scaffold00012.106 evm_27.TU.AmTr_v1.0_scaffold00031.90 evm_27.TU.AmTr_v1.0_scaffold04834.1 evm_27.TU.AmTr_v1.0_scaffold00025.247 evm_27.TU.AmTr_v1.0_scaffold00129.46 evm_27.TU.AmTr_v1.0_scaffold00057.54 evm_27.TU.AmTr_v1.0_scaffold00009.345 evm_27.TU.AmTr_v1.0_scaffold00176.15 evm_27.TU.AmTr_v1.0_scaffold00065.204
evm_27.TU.AmTr_v1.0_scaffold00040.99 evm_27.TU.AmTr_v1.0_scaffold00033.213 evm_27.TU.AmTr_v1.0_scaffold00002.550 evm_27.TU.AmTr_v1.0_scaffold00017.199 evm_27.TU.AmTr_v1.0_scaffold00079.111 evm_27.TU.AmTr_v1.0_scaffold00063.25 evm_27.TU.AmTr_v1.0_scaffold00042.62 evm_27.TU.AmTr_v1.0_scaffold00001.498 evm_27.TU.AmTr_v1.0_scaffold00001.314 evm_27.TU.AmTr_v1.0_scaffold00024.188 evm_27.TU.AmTr_v1.0_scaffold00009.39 evm_27.TU.AmTr_v1.0_scaffold00002.176 evm_27.TU.AmTr_v1.0_scaffold00002.289 evm_27.TU.AmTr_v1.0_scaffold00075.9 evm_27.TU.AmTr_v1.0_scaffold00029.422 evm_27.TU.AmTr_v1.0_scaffold00069.138 evm_27.TU.AmTr_v1.0_scaffold00037.123 evm_27.TU.AmTr_v1.0_scaffold00223.3 evm_27.TU.AmTr_v1.0_scaffold00033.36 evm_27.TU.AmTr_v1.0_scaffold00030.163 evm_27.TU.AmTr_v1.0_scaffold00114.60 evm_27.TU.AmTr_v1.0_scaffold00095.19 evm_27.TU.AmTr_v1.0_scaffold00153.14 evm_27.TU.AmTr_v1.0_scaffold00032.114 evm_27.TU.AmTr_v1.0_scaffold00001.402
evm_27.TU.AmTr_v1.0_scaffold00160.22 evm_27.TU.AmTr_v1.0_scaffold00069.151 evm_27.TU.AmTr_v1.0_scaffold00048.115 evm_27.TU.AmTr_v1.0_scaffold00039.121 evm_27.TU.AmTr_v1.0_scaffold00018.26 evm_27.TU.AmTr_v1.0_scaffold01199.1 evm_27.TU.AmTr_v1.0_scaffold00019.103 evm_27.TU.AmTr_v1.0_scaffold00058.235 evm_27.TU.AmTr_v1.0_scaffold00045.330 evm_27.TU.AmTr_v1.0_scaffold00003.351 evm_27.TU.AmTr_v1.0_scaffold00017.109 evm_27.TU.AmTr_v1.0_scaffold00078.114 evm_27.TU.AmTr_v1.0_scaffold00001.433 evm_27.TU.AmTr_v1.0_scaffold00019.283 evm_27.TU.AmTr_v1.0_scaffold00055.134 evm_27.TU.AmTr_v1.0_scaffold00048.127 evm_27.TU.AmTr_v1.0_scaffold00339.5 evm_27.TU.AmTr_v1.0_scaffold00032.136 evm_27.TU.AmTr_v1.0_scaffold00029.25 evm_27.TU.AmTr_v1.0_scaffold00037.41 evm_27.TU.AmTr_v1.0_scaffold00001.399 evm_27.TU.AmTr_v1.0_scaffold00017.204 evm_27.TU.AmTr_v1.0_scaffold00025.235 evm_27.TU.AmTr_v1.0_scaffold00049.228 evm_27.TU.AmTr_v1.0_scaffold00074.112
evm_27.TU.AmTr_v1.0_scaffold00160.18 evm_27.TU.AmTr_v1.0_scaffold00095.121 evm_27.TU.AmTr_v1.0_scaffold00049.129 evm_27.TU.AmTr_v1.0_scaffold00065.40 evm_27.TU.AmTr_v1.0_scaffold00027.47 evm_27.TU.AmTr_v1.0_scaffold00113.25 evm_27.TU.AmTr_v1.0_scaffold00048.97 evm_27.TU.AmTr_v1.0_scaffold00012.358 evm_27.TU.AmTr_v1.0_scaffold00022.201 evm_27.TU.AmTr_v1.0_scaffold00001.31 evm_27.TU.AmTr_v1.0_scaffold00006.140 evm_27.TU.AmTr_v1.0_scaffold00019.224 evm_27.TU.AmTr_v1.0_scaffold00012.124 evm_27.TU.AmTr_v1.0_scaffold00072.116 evm_27.TU.AmTr_v1.0_scaffold00129.53 evm_27.TU.AmTr_v1.0_scaffold00009.428 evm_27.TU.AmTr_v1.0_scaffold00106.68 evm_27.TU.AmTr_v1.0_scaffold00010.33 evm_27.TU.AmTr_v1.0_scaffold00077.26 evm_27.TU.AmTr_v1.0_scaffold00034.97 evm_27.TU.AmTr_v1.0_scaffold00142.31 evm_27.TU.AmTr_v1.0_scaffold00052.57 evm_27.TU.AmTr_v1.0_scaffold00032.76 evm_27.TU.AmTr_v1.0_scaffold00081.26 evm_27.TU.AmTr_v1.0_scaffold00019.446
evm_27.TU.AmTr_v1.0_scaffold00076.68 evm_27.TU.AmTr_v1.0_scaffold00056.99 evm_27.TU.AmTr_v1.0_scaffold00024.165 evm_27.TU.AmTr_v1.0_scaffold00039.65 evm_27.TU.AmTr_v1.0_scaffold00024.77 evm_27.TU.AmTr_v1.0_scaffold00016.222 evm_27.TU.AmTr_v1.0_scaffold00043.39 evm_27.TU.AmTr_v1.0_scaffold00021.201 evm_27.TU.AmTr_v1.0_scaffold00153.18 evm_27.TU.AmTr_v1.0_scaffold00023.52 evm_27.TU.AmTr_v1.0_scaffold00040.233 evm_27.TU.AmTr_v1.0_scaffold00682.1 evm_27.TU.AmTr_v1.0_scaffold00103.77 evm_27.TU.AmTr_v1.0_scaffold00040.214 evm_27.TU.AmTr_v1.0_scaffold00025.26 evm_27.TU.AmTr_v1.0_scaffold00044.44 evm_27.TU.AmTr_v1.0_scaffold00059.157 evm_27.TU.AmTr_v1.0_scaffold00121.26 evm_27.TU.AmTr_v1.0_scaffold00153.2 evm_27.TU.AmTr_v1.0_scaffold00001.475 evm_27.TU.AmTr_v1.0_scaffold00055.133 evm_27.TU.AmTr_v1.0_scaffold00021.2 evm_27.TU.AmTr_v1.0_scaffold00003.363 evm_27.TU.AmTr_v1.0_scaffold00041.282 evm_27.TU.AmTr_v1.0_scaffold00088.110

Regulon: evm_27.TU.AmTr_v1.0_scaffold00006.175 targets
